Organism: Mogibacterium diversum. Proteins placed by automatic annotation (unreviewed entries).

Sub-pathway: D-alanine from L-alanine
Step 1 of 1: alanine racemase (EC 5.1.1.1). Genes: alr (C5Q96_06580, A0A2S0L5F6)
  L-alanine = D-alanine [RHEA:20249]

Pathway: D-alanine biosynthesis (amino-acid biosynthesis) in Mogibacterium diversum.
